Organism: Lolium perenne
Source: MapMan bin assignment (PLAZA 5.0)

Genes assigned to this bin (1):
- V3.Lp_chr6_0G3530

MapMan bin: Cell wall organisation > cutin and suberin > biosynthesis regulation > regulatory protein (CFL)
Identifier: 21.9.3.2
Parent bin: Cell wall organisation > cutin and suberin > biosynthesis regulation
